Nicotinate and nicotinamide metabolism - Bermanella marisrubri
KEGG pathway bmar00760
Organism: Bermanella marisrubri (Prokaryotes > Bacteria > other Gammaproteobacteria > Bermanella)
Derived from the reference map by orthology, which does not show that the pathway is active here.
Only part of this genome's gene assignments is listed here.
Class: Metabolism > Metabolism of cofactors and vitamins

NAD biosynthesis, aspartate => quinolinate => NAD (module M00115, complete in this genome):
1. L-Aspartate => Iminoaspartate. L-Aspartate + Oxygen <=> Iminoaspartate + Hydrogen peroxide (R00481, EC 1.4.3.16). Catalysed by L-aspartate oxidase: nadB (HF888_04850).
2. Iminoaspartate => Quinolinate. Quinolinate + 2 H2O + Orthophosphate <=> Iminoaspartate + Glycerone phosphate (R04292, EC 2.5.1.72). Catalysed by quinolinate synthase: nadA (HF888_05935).
3. Quinolinate => Nicotinate D-ribonucleotide. Nicotinate D-ribonucleotide + Diphosphate + CO2 <=> Quinolinate + 5-Phospho-alpha-D-ribose 1-diphosphate (R03348, EC 2.4.2.19). Catalysed by nicotinate-nucleotide pyrophosphorylase (carboxylating): HF888_12980.
4. Nicotinate D-ribonucleotide <=> Deamino-NAD+. ATP + Nicotinate D-ribonucleotide <=> Diphosphate + Deamino-NAD+ (R03005, EC 2.7.7.18). Catalysed by nicotinate-nucleotide adenylyltransferase: nadD (HF888_03330).
5. Deamino-NAD+ => NAD+. ATP + Deamino-NAD+ + L-Glutamine + H2O <=> AMP + Diphosphate + NAD+ + L-Glutamate (R00257, EC 6.3.5.1). Catalysed by NAD+ synthase (glutamine-hydrolysing): HF888_04175.

Further reactions:
* Succinate semialdehyde => Succinate. Succinate semialdehyde + NAD+ + H2O <=> Succinate + NADH + H+ (R00713, EC 1.2.1.16). Catalysed by succinate-semialdehyde dehydrogenase / glutarate-semialdehyde dehydrogenase: HF888_01505, HF888_10735.
* Succinate semialdehyde => Succinate. Succinate semialdehyde + NADP+ + H2O <=> Succinate + NADPH + H+ (R00714, EC 1.2.1.16, 1.2.1.79). Catalysed by succinate-semialdehyde dehydrogenase / glutarate-semialdehyde dehydrogenase: HF888_01505, HF888_10735.
* Nicotinate D-ribonucleotide => Nicotinate D-ribonucleoside. Nicotinate D-ribonucleotide + H2O <=> Nicotinate D-ribonucleoside + Orthophosphate (R03346, EC 3.1.3.5). Catalysed by 5'/3'-nucleotidase: HF888_02185, surE (HF888_04450).
* Deamino-NAD+ => Nicotinate D-ribonucleotide. Deamino-NAD+ + H2O <=> AMP + Nicotinate D-ribonucleotide (R03004, EC 3.6.1.9). Catalysed by nucleoside triphosphate diphosphatase: mazG (HF888_04935).
* NAD+ => Nicotinamide D-ribonucleotide. NAD+ + H2O <=> AMP + Nicotinamide D-ribonucleotide (R00103, EC 3.6.1.9). Catalysed by nucleoside triphosphate diphosphatase: mazG.
* Nicotinamide D-ribonucleotide <=> NAD+. ATP + Nicotinamide D-ribonucleotide <=> Diphosphate + NAD+ (R00137, EC 2.7.7.18). Catalysed by nicotinate-nucleotide adenylyltransferase: nadD.
* NAD+ => NADP+. ATP + NAD+ <=> ADP + NADP+ (R00104, EC 2.7.1.23). Catalysed by NAD+ kinase: HF888_06250.
* NAD+ <=> NADP+. NADPH + NAD+ <=> NADP+ + NADH (R00112, EC 1.6.1.1). Catalysed by NAD(P) transhydrogenase: sthA (HF888_07350).
* NAD+ => Nicotinamide. NAD+ + Histone N6-acetyl-L-lysine + H2O <=> Nicotinamide + Histone-L-lysine + O-Acetyl-ADP-ribose + H+ (R10633, EC 2.3.1.286). Catalysed by NAD-dependent protein deacetylase/lipoamidase: HF888_07365.
* NAD+ => Nicotinamide. NAD+ + Protein N6-acetyl-L-lysine + H2O <=> Nicotinamide + Protein lysine + O-Acetyl-ADP-ribose + H+ (R10634, EC 2.3.1.286). Catalysed by NAD-dependent protein deacetylase/lipoamidase: HF888_07365.
* NAD+ <=> NADP+. NADPH + NAD+ + H+ <=> NADP+ + NADH + H+ (R13176, EC 7.1.1.1). Catalysed by proton-translocating NAD(P)+ transhydrogenase subunit alpha: HF888_01025, HF888_01030; proton-translocating NAD(P)+ transhydrogenase subunit beta: HF888_01035.
* Nicotinamide D-ribonucleotide => Nicotinate D-ribonucleotide. Nicotinamide D-ribonucleotide + H2O <=> Nicotinate D-ribonucleotide + Ammonia (R02322, EC 3.5.1.42). Catalysed by nicotinamide-nucleotide amidase: HF888_03575.
* Nicotinamide D-ribonucleotide => Nicotinamide-beta-riboside. Nicotinamide D-ribonucleotide + H2O <=> Nicotinamide-beta-riboside + Orthophosphate (R02323, EC 3.1.3.5). Catalysed by 5'/3'-nucleotidase: HF888_02185, surE.

Modules complete in this genome:
* NAD biosynthesis, aspartate => quinolinate => NAD (M00115)
